# Protein homeostasis > ubiquitin-proteasome system > ubiquitin-fold protein deconjugation > RUB deconjugation > COP9 signalosome complex > component CSN4

Organism: Gossypium hirsutum
Source: MapMan bin assignment (PLAZA 5.0)

Genes assigned to this bin (6):
- Gohir.A03G078200
- Gohir.A01G116500
- Gohir.A05G260000
- Gohir.D05G261900
- Gohir.D01G104900
- Gohir.D02G094300

Identifier: 19.2.3.3.1.4
Parent bin: Protein homeostasis > ubiquitin-proteasome system > ubiquitin-fold protein deconjugation > RUB deconjugation > COP9 signalosome complex
